Pentose phosphate pathway - Spiroplasma eriocheiris
KEGG pathway seri00030
Organism: Spiroplasma eriocheiris (Prokaryotes > Bacteria > Mycoplasmatota > Spiroplasma)
Derived from the reference map by orthology, which does not show that the pathway is active here.
Class: Metabolism > Carbohydrate metabolism

The pentose phosphate pathway is a process of glucose turnover that produces NADPH as reducing equivalents and pentoses as essential parts of nucleotides. There are two different phases in the pathway. One is irreversible oxidative phase in which glucose-6P is converted to ribulose-5P by oxidative decarboxylation, and NADPH is generated. The other is reversible non-oxidative phase in which phosphorylated sugars are interconverted to generate xylulose-5P, ribulose-5P, and ribose-5P. Phosphoribosyl pyrophosphate (PRPP) formed from ribose-5P is an activated compound used in the biosynthesis of histidine and purine/pyrimidine nucleotides. This pathway map also shows the Entner-Doudoroff pathway where 6-P-gluconate is dehydrated and then cleaved into pyruvate and glyceraldehyde-3P.

Pentose phosphate pathway (Pentose phosphate cycle) (module M00004, partly present)
Step 1: beta-D-Glucose 6-phosphate => D-Glucono-1,5-lactone 6-phosphate. Reaction R02736 or R10907. No gene is listed for this step.
Step 2: D-Glucono-1,5-lactone 6-phosphate => 6-Phospho-D-gluconate. Reaction R02035. No gene is listed for this step.
Step 3: 6-Phospho-D-gluconate => D-Ribulose 5-phosphate. Reaction R01528 or R10221. No gene is listed for this step.
Step 4: D-Ribulose 5-phosphate <=> D-Xylulose 5-phosphate (R01529, EC 5.1.3.1). Catalysed by ribulose-phosphate 3-epimerase: rpe (SERIO_v1c09760), rpe (SERIO_v1c10050).
Step 5: From the product of step 3: D-Ribulose 5-phosphate <=> D-Ribose 5-phosphate. D-Ribose 5-phosphate <=> D-Ribulose 5-phosphate (R01056, EC 5.3.1.6). Catalysed by ribose 5-phosphate isomerase B: rpiB (SERIO_v1c10770).
Step 6: D-Ribose 5-phosphate + D-Xylulose 5-phosphate <=> Sedoheptulose 7-phosphate + D-Glyceraldehyde 3-phosphate. Sedoheptulose 7-phosphate + D-Glyceraldehyde 3-phosphate <=> D-Ribose 5-phosphate + D-Xylulose 5-phosphate (R01641, EC 2.2.1.1). Catalysed by transketolase: tkt (SERIO_v1c05860).
Step 7: Sedoheptulose 7-phosphate + D-Glyceraldehyde 3-phosphate <=> D-Erythrose 4-phosphate + D-Fructose 6-phosphate. Reaction R08575. No gene is listed for this step.
Step 8: D-Erythrose 4-phosphate + D-Xylulose 5-phosphate <=> D-Fructose 6-phosphate + D-Glyceraldehyde 3-phosphate. D-Fructose 6-phosphate + D-Glyceraldehyde 3-phosphate <=> D-Erythrose 4-phosphate + D-Xylulose 5-phosphate (R01067, EC 2.2.1.1). Catalysed by transketolase: tkt.
Step 9: D-Fructose 6-phosphate <=> alpha-D-Glucose 6-phosphate. alpha-D-Glucose 6-phosphate <=> D-Fructose 6-phosphate (R13199, EC 5.3.1.9). Catalysed by glucose-6-phosphate isomerase: pgi (SERIO_v1c02660).
Step 10: alpha-D-Glucose 6-phosphate <=> beta-D-Glucose 6-phosphate (R02739, EC 5.3.1.9). Catalysed by glucose-6-phosphate isomerase: pgi.

Formaldehyde assimilation, ribulose monophosphate pathway (module M00345, partly present)
Step 1: D-Ribulose 5-phosphate + Formaldehyde <=> D-arabino-Hex-3-ulose 6-phosphate. Reaction R05338. No gene is listed for this step.
Step 2: D-arabino-Hex-3-ulose 6-phosphate <=> D-Fructose 6-phosphate. Reaction R05339. No gene is listed for this step.
Step 3: D-Fructose 6-phosphate => D-Fructose 1,6-bisphosphate. ATP + D-Fructose 6-phosphate <=> ADP + D-Fructose 1,6-bisphosphate (R00756, EC 2.7.1.11). Catalysed by 6-phosphofructokinase 1: pfkA (SERIO_v1c07390).
Step 4: D-Fructose 1,6-bisphosphate <=> D-Glyceraldehyde 3-phosphate. D-Fructose 1,6-bisphosphate <=> Glycerone phosphate + D-Glyceraldehyde 3-phosphate (R01068, EC 4.1.2.13). Catalysed by fructose-bisphosphate aldolase, class II: fbaA (SERIO_v1c12120).

Further reactions
* 2-Dehydro-3-deoxy-6-phospho-D-gluconate <=> D-Glyceraldehyde 3-phosphate + Pyruvate (R05605, EC 4.1.2.14). Catalysed by 2-dehydro-3-deoxyphosphogluconate aldolase / (4S)-4-hydroxy-2-oxoglutarate aldolase: kdgA (SERIO_v1c02400).
* D-Ribose 5-phosphate <=> 5-Phospho-alpha-D-ribose 1-diphosphate. ATP + D-Ribose 5-phosphate <=> AMP + 5-Phospho-alpha-D-ribose 1-diphosphate (R01049, EC 2.7.6.1). Catalysed by ribose-phosphate pyrophosphokinase: prs (SERIO_v1c10740).
* 2-Dehydro-3-deoxy-D-gluconate => 2-Dehydro-3-deoxy-6-phospho-D-gluconate. ATP + 2-Dehydro-3-deoxy-D-gluconate <=> ADP + 2-Dehydro-3-deoxy-6-phospho-D-gluconate (R01541, EC 2.7.1.45). Catalysed by 2-dehydro-3-deoxygluconokinase: kdgK (SERIO_v1c02390).
* D-Glyceraldehyde 3-phosphate => 3-Phospho-D-glycerate. D-Glyceraldehyde 3-phosphate + NADP+ + H2O <=> 3-Phospho-D-glycerate + NADPH + H+ (R01058, EC 1.2.1.9). Catalysed by glyceraldehyde-3-phosphate dehydrogenase (NADP+): gapN (SERIO_v1c04510).
* D-Fructose 1,6-bisphosphate => D-Fructose 6-phosphate. D-Fructose 1,6-bisphosphate + H2O <=> D-Fructose 6-phosphate + Orthophosphate (R00762, EC 3.1.3.11). Catalysed by fructose-1,6-bisphosphatase II: glpX (SERIO_v1c01710).
* alpha-D-Glucose 6-phosphate <=> beta-D-Fructose 6-phosphate (R02740, EC 5.3.1.9). Catalysed by glucose-6-phosphate isomerase: pgi.
* alpha-D-Ribose 1-phosphate <=> D-Ribose 5-phosphate (R01057, EC 5.4.2.2). Catalysed by phosphoglucomutase: manB (SERIO_v1c10250).
* 2-Deoxy-D-ribose 5-phosphate <=> D-Glyceraldehyde 3-phosphate. 2-Deoxy-D-ribose 5-phosphate <=> D-Glyceraldehyde 3-phosphate + Acetaldehyde (R01066, EC 4.1.2.4). Catalysed by deoxyribose-phosphate aldolase: deoC (SERIO_v1c09610).

Modules complete in this genome
* PRPP biosynthesis, ribose-5P => PRPP (M00005)
